EMBL GEMs Gracilibacillus ureilyticus CGMCC 1 7727: Oxidative Phosphorylation
Organism: Gracilibacillus ureilyticus CGMCC 1 7727
11 reactions and 17 genes.
The model file names no subsystems; reactions are grouped by the subsystem or pathway that their identifiers have in BiGG, VMH, KEGG or MetaCyc, so a group may be only a fragment of its pathway.

reaction | equation | compartment | EC | gene rule | PMID
Calcium transport via ABC system | ATP [cytosol] + H2O [cytosol] + Calcium [extracellular space] → ADP [cytosol] + Calcium [cytosol] + H+ [cytosol] + Phosphate [cytosol] | several | 3.6.3.8 | WP_089743888.1 | -
Cytochrome oxidase bo3 (ubiquinol-8: 2.5 protons) | 2.5 H+ [cytosol] + 0.5 O2 [cytosol] + Ubiquinol-8 [cytosol] → H2O [cytosol] + Ubiquinone-8 [cytosol] + 2.5 H+ [extracellular space] | several | - | - | -
L-Lactate dehydrogenase (ubiquinone) | L-Lactate + Ubiquinone-8 → Pyruvate + Ubiquinol-8 | cytosol | 1.1.2.3 | WP_089738181.1 and WP_089738183.1 and WP_089738185.1 | -
L-Lactate dehydrogenase (menaquinone) | L-Lactate + Menaquinone 8 → Menaquinol 8 + Pyruvate | cytosol | 1.1.2.3 | WP_089738181.1 and WP_089738183.1 and WP_089738185.1 | -
NADH dehydrogenase (menaquinone-8 & 0 protons) | H+ + Menaquinone 8 + NADH → Menaquinol 8 + NAD+ | cytosol | - | WP_089741744.1 | -
NADPH Quinone Reductase (Ubiquinone-8) | H+ + NADPH + Ubiquinone-8 → NADP+ + Ubiquinol-8 | cytosol | - | WP_089739042.1 | -
NADPH Quinone Reductase (Menaquinone-8) | H+ + Menaquinone 8 + NADPH → Menaquinol 8 + NADP+ | cytosol | - | WP_089741744.1 | -
Nitrite Reductase (NADH) | 5 H+ + 3 NADH + Nitrite → 2 H2O + 3 NAD+ + Ammonium | cytosol | 1.7.1.4 | WP_089742339.1 or (WP_089742068.1 and WP_089742070.1) | -
QRr | H+ + NADPH + Ubiquinone → NADP+ + Ubiquinol | cytosol | - | WP_089740583.1 | -
Succinate dehydrogenase (irreversible) | Ubiquinone-8 + Succinate → Fumarate + Ubiquinol-8 | cytosol | - | - | -
Thioredoxin reductase (NADPH) | H+ + NADPH + Oxidized thioredoxin → NADP+ + Reduced thioredoxin | cytosol | 1.8.1.9 | WP_089738381.1 or WP_089739052.1 or WP_089739863.1 or WP_089740294.1 or WP_089740872.1 or WP_089741062.1 or WP_089741838.1 | -